Pathway: Peptidoglycan biosynthesis - Geomonas paludis
KEGG pathway gpl00550
Organism: Geomonas paludis (Prokaryotes > Bacteria > Thermodesulfobacteriota > Geomonas)
Projected from a reference pathway through KEGG orthologs, so not all of it need apply to this organism.
Class: Metabolism > Glycan biosynthesis and metabolism

Peptidoglycan is a macromolecule made of long aminosugar strands cross-linked by short peptides. It forms the cell wall in bacteria surrounding the cytoplasmic membrane. The glycan strands are typically comprised of repeating N-acetylglucosamine (GlcNAc) and N-acetylmuramic acid (MurNAc) disaccharides. Each MurNAc is linked to a peptide of three to five amino acid residues. Disaccharide subunits are first assembled on the cytoplasmic side of the bacterial membrane on a polyisoprenoid anchor (lipid I and II). Polymerization of disaccharide subunits by transglycosylases and cross-linking of glycan strands by transpeptidases occur on the other side of the membrane. Bacterial cell wall biosynthesis inhibitors form a major class of antibiotics.

Reactions:
* UDP-N-acetyl-alpha-D-glucosamine => UDP-N-acetyl-3-(1-carboxyvinyl)-D-glucosamine. Phosphoenolpyruvate + UDP-N-acetyl-alpha-D-glucosamine <=> UDP-N-acetyl-3-(1-carboxyvinyl)-D-glucosamine + Orthophosphate (R00660, EC 2.5.1.7). Catalysed by UDP-N-acetylglucosamine 1-carboxyvinyltransferase: murA (M1B72_02075).
* UDP-N-acetyl-3-(1-carboxyvinyl)-D-glucosamine => UDP-N-acetylmuramate. UDP-N-acetylmuramate + NAD+ <=> UDP-N-acetyl-3-(1-carboxyvinyl)-D-glucosamine + NADH + H+ (R03191, EC 1.3.1.98). Catalysed by UDP-N-acetylmuramate dehydrogenase: murB (M1B72_16095), murB (M1B72_19270).
* UDP-N-acetylmuramate => UDP-N-acetylmuramoyl-L-alanine. ATP + UDP-N-acetylmuramate + L-Alanine <=> ADP + Orthophosphate + UDP-N-acetylmuramoyl-L-alanine (R03193, EC 6.3.2.8). Catalysed by UDP-N-acetylmuramate--alanine ligase: murC (M1B72_19275).
* UDP-N-acetylmuramoyl-L-alanine => UDP-N-acetylmuramoyl-L-alanyl-D-glutamate. ATP + UDP-N-acetylmuramoyl-L-alanine + D-Glutamate <=> ADP + Orthophosphate + UDP-N-acetylmuramoyl-L-alanyl-D-glutamate (R02783, EC 6.3.2.9). Catalysed by UDP-N-acetylmuramoylalanine--D-glutamate ligase: murD (M1B72_19290).
* UDP-N-acetylmuramoyl-L-alanyl-gamma-D-glutamyl-L-lysine + D-Alanyl-D-alanine => UDPMurNAc(oyl-L-Ala-D-gamma-Glu-L-Lys-D-Ala-D-Ala). ATP + UDP-N-acetylmuramoyl-L-alanyl-gamma-D-glutamyl-L-lysine + D-Alanyl-D-alanine <=> ADP + Orthophosphate + UDPMurNAc(oyl-L-Ala-D-gamma-Glu-L-Lys-D-Ala-D-Ala) (R04573, EC 6.3.2.10). Catalysed by UDP-N-acetylmuramoyl-tripeptide--D-alanyl-D-alanine ligase: M1B72_19300.
* UDPMurNAc(oyl-L-Ala-D-gamma-Glu-L-Lys-D-Ala-D-Ala) + di-trans,poly-cis-Undecaprenyl phosphate => MurAc(oyl-L-Ala-D-gamma-Glu-L-Lys-D-Ala-D-Ala)-diphospho-undecaprenol. UDPMurNAc(oyl-L-Ala-D-gamma-Glu-L-Lys-D-Ala-D-Ala) + di-trans,poly-cis-Undecaprenyl phosphate <=> UMP + MurAc(oyl-L-Ala-D-gamma-Glu-L-Lys-D-Ala-D-Ala)-diphospho-undecaprenol (R05629, EC 2.7.8.13). Catalysed by phospho-N-acetylmuramoyl-pentapeptide-transferase: mraY (M1B72_19295).
* MurAc(oyl-L-Ala-D-gamma-Glu-L-Lys-D-Ala-D-Ala)-diphospho-undecaprenol => Undecaprenyl-diphospho-N-acetylmuramoyl-(N-acetylglucosamine)-L-alanyl-gamma-D-glutamyl-L-lysyl-D-alanyl-D-alanine. MurAc(oyl-L-Ala-D-gamma-Glu-L-Lys-D-Ala-D-Ala)-diphospho-undecaprenol + UDP-N-acetyl-alpha-D-glucosamine <=> Undecaprenyl-diphospho-N-acetylmuramoyl-(N-acetylglucosamine)-L-alanyl-gamma-D-glutamyl-L-lysyl-D-alanyl-D-alanine + UDP (R05662, EC 2.4.1.227). Catalysed by UDP-N-acetylglucosamine--N-acetylmuramyl-(pentapeptide) pyrophosphoryl-undecaprenol N-acetylglucosamine transferase: murG (M1B72_19280).
* UDP-N-acetylmuramoyl-L-alanyl-D-glutamate => UDP-N-acetylmuramoyl-L-alanyl-gamma-D-glutamyl-meso-2,6-diaminopimelate. ATP + UDP-N-acetylmuramoyl-L-alanyl-D-glutamate + meso-2,6-Diaminoheptanedioate <=> ADP + Orthophosphate + UDP-N-acetylmuramoyl-L-alanyl-gamma-D-glutamyl-meso-2,6-diaminopimelate (R02788, EC 6.3.2.13). Catalysed by UDP-N-acetylmuramoyl-L-alanyl-D-glutamate--2,6-diaminopimelate ligase: M1B72_19305.
* UDP-N-acetylmuramoyl-L-alanyl-gamma-D-glutamyl-meso-2,6-diaminopimelate + D-Alanyl-D-alanine => UDP-N-acetylmuramoyl-L-alanyl-D-glutamyl-6-carboxy-L-lysyl-D-alanyl-D-alanine. ATP + UDP-N-acetylmuramoyl-L-alanyl-gamma-D-glutamyl-meso-2,6-diaminopimelate + D-Alanyl-D-alanine <=> ADP + Orthophosphate + UDP-N-acetylmuramoyl-L-alanyl-D-glutamyl-6-carboxy-L-lysyl-D-alanyl-D-alanine (R04617, EC 6.3.2.10). Catalysed by UDP-N-acetylmuramoyl-tripeptide--D-alanyl-D-alanine ligase: M1B72_19300.
* UDP-N-acetylmuramoyl-L-alanyl-D-glutamyl-6-carboxy-L-lysyl-D-alanyl-D-alanine + di-trans,poly-cis-Undecaprenyl phosphate => Undecaprenyl-diphospho-N-acetylmuramoyl-L-alanyl-D-glutamyl-meso-2,6-diaminopimeloyl-D-alanyl-D-alanine. UDP-N-acetylmuramoyl-L-alanyl-D-glutamyl-6-carboxy-L-lysyl-D-alanyl-D-alanine + di-trans,poly-cis-Undecaprenyl phosphate <=> UMP + Undecaprenyl-diphospho-N-acetylmuramoyl-L-alanyl-D-glutamyl-meso-2,6-diaminopimeloyl-D-alanyl-D-alanine (R05630, EC 2.7.8.13). Catalysed by phospho-N-acetylmuramoyl-pentapeptide-transferase: mraY.
* Undecaprenyl-diphospho-N-acetylmuramoyl-L-alanyl-D-glutamyl-meso-2,6-diaminopimeloyl-D-alanyl-D-alanine => Undecaprenyl-diphospho-N-acetylmuramoyl-(N-acetylglucosamine)-L-alanyl-D-glutamyl-meso-2,6-diaminopimeloyl-D-alanyl-D-alanine. Undecaprenyl-diphospho-N-acetylmuramoyl-L-alanyl-D-glutamyl-meso-2,6-diaminopimeloyl-D-alanyl-D-alanine + UDP-N-acetyl-alpha-D-glucosamine <=> Undecaprenyl-diphospho-N-acetylmuramoyl-(N-acetylglucosamine)-L-alanyl-D-glutamyl-meso-2,6-diaminopimeloyl-D-alanyl-D-alanine + UDP (R05032, EC 2.4.1.227). Catalysed by UDP-N-acetylglucosamine--N-acetylmuramyl-(pentapeptide) pyrophosphoryl-undecaprenol N-acetylglucosamine transferase: murG.
* UDP-N-acetyl-3-(1-carboxyvinyl)-D-glucosamine => UDP-N-acetylmuramate. UDP-N-acetylmuramate + NADP+ <=> UDP-N-acetyl-3-(1-carboxyvinyl)-D-glucosamine + NADPH + H+ (R03192, EC 1.3.1.98). Catalysed by UDP-N-acetylmuramate dehydrogenase: murB.
* D-Alanine <=> D-Alanyl-D-alanine. ATP + 2 D-Alanine <=> ADP + Orthophosphate + D-Alanyl-D-alanine (R01150, EC 6.3.2.4). Catalysed by D-alanine-D-alanine ligase: M1B72_19265.
* trans,trans-Farnesyl diphosphate => di-trans,poly-cis-Undecaprenyl diphosphate. trans,trans-Farnesyl diphosphate + 8 Isopentenyl diphosphate <=> di-trans,poly-cis-Undecaprenyl diphosphate + 8 Diphosphate (R06447, EC 2.5.1.31). Catalysed by undecaprenyl diphosphate synthase: M1B72_13980.
* di-trans,poly-cis-Undecaprenyl diphosphate => di-trans,poly-cis-Undecaprenyl phosphate. di-trans,poly-cis-Undecaprenyl diphosphate + H2O <=> di-trans,poly-cis-Undecaprenyl phosphate + Orthophosphate (R05627, EC 3.6.1.27). Catalysed by undecaprenyl-diphosphatase: M1B72_12975.

Other genes on the map:
* M1B72_21190: PBP1A family penicillin-binding protein [K05366; EC 2.4.99.28, 3.4.16.4]
* M1B72_03030: PBP1A family penicillin-binding protein [K21464; EC 2.4.99.28, 3.4.16.4]
* ftsW (M1B72_19285): putative lipid II flippase FtsW [K03588; EC 2.4.99.28]
* rodA (M1B72_12335): rod shape-determining protein RodA [K05837; EC 2.4.99.28]
* mrdA (M1B72_12340): penicillin-binding protein 2 [K05515; EC 3.4.16.4]
* M1B72_19310: transpeptidase family protein [K03587; EC 3.4.16.4]
* M1B72_17490: D-alanyl-D-alanine carboxypeptidase [K07258; EC 3.4.16.4]
